Bacterial invasion of epithelial cells - Brachyistius frenatus (kelp perch)
KEGG pathway bfre05100
Organism: Brachyistius frenatus (kelp perch) (Eukaryotes > Animals > Fishes > other Teleostei)
Derived from the reference map by orthology, which does not show that the pathway is active here.
Class: Human Diseases > Infectious disease: bacterial

[Interactions and regulation (reference wiring, genes placed by orthology)]
- 138628227 [CDH1] activates ctnnb1/138618946 [CTNNB1].
- ctnnb1/138618946 [CTNNB1] is linked to ctnna1 and arhgap10 (relation type not given).
- arhgap10 activates actb1/actb2.
- cbl/138627427 [CBL] ubiquitinates 138614780 [MET].
- 138614780 [MET] phosphorylates gab1/138632449 [GAB1].
- gab1/138632449 [GAB1] activates pik3r1 group (pik3r1, pik3r2, pik3r3b, pik3cd, pik3cb, 138623080 [PIK3R1_2_3], 138633302 [PIK3R1_2_3], 138637084 [PIK3R1_2_3], 138624477 [PIK3CA_B_D], 138629005 [PIK3CA_B_D], 138636727 [PIK3CA_B_D]) and crk/crkl/138627434 [CRK].
- pik3r1 group activates cdc42l group (cdc42l, cdc42, 138624305 [CDC42], 138627777 [CDC42]).
- cdc42l group activates wasla/138621747 [WASL]/138626169 [WASL].
- wasla/138621747 [WASL]/138626169 [WASL] activates actr3b group (actr3b, arpc5b, arpc4, arpc3, arpc1b, arpc1a, arpc2, 138630456 [ACTR2], 138634400 [ACTR2], 138620757 [ACTR3], 138621012 [ACTR3], 138629506 [ARPC4], 138627497 [ARPC1A_B]).
- actr3b group activates actb1/actb2.
- crk/crkl/138627434 [CRK] activates dock1.
- dock1 activates rac1b/138616818 [RAC1].
- rac1b/138616818 [RAC1] activates wasf1/wasf2.
- wasf1/wasf2 activates actr3b group.
- src/138616631 [SRC] activates hcls1/cttn and 138617892 [PTK2].
- hcls1/cttn activates dnm3a group (dnm3a, dnm1a, dnm1b, dnm2a, 138635682 [DNM1_3], 138630359 [DNM2]).
- 138617892 [PTK2] activates bcar1.
- bcar1 phosphorylates pxnb/138628535 [PXN].
- pxnb/138628535 [PXN] activates actb1/actb2.
- fn1b/138621117 [FN1] activates itga5 group (itga5, itgb1a, 138630566 [ITGA5], 138617890 [ITGB1], 138625692 [ITGB1]).
- itga5 group activates ilk/138628945 [ILK].
- ilk/138628945 [ILK] phosphorylates pxnb/138628535 [PXN].
- 138625395 [ARHGEF26] activates rhogd/rhogb.
- rhogd/rhogb activates elmo1/elmo2/elmo3.
- elmo1/elmo2/elmo3 activates dock1.
- rhoca group (rhoca, rhoab, 138614245 [RHOA], 138623641 [RHOA], 138636900 [RHOA], 138637255 [RHOA]) activates actb1/actb2.
- 138617090 [VCL] activates actb1/actb2.

[Genes]
- pik3cd (138615393): (RefSeq) phosphatidylinositol 4,5-bisphosphate 3-kinase catalytic subunit delta isoform [K00922; EC 2.7.1.153]
- pik3cb (138619181): (RefSeq) phosphatidylinositol 4,5-bisphosphate 3-kinase catalytic subunit beta isoform [K00922; EC 2.7.1.153]
- 138624477: phosphatidylinositol 4,5-bisphosphate 3-kinase catalytic subunit alpha isoform-like [K00922; EC 2.7.1.153]
- 138629005: phosphatidylinositol 4,5-bisphosphate 3-kinase catalytic subunit alpha isoform [K00922; EC 2.7.1.153]
- 138636727: phosphatidylinositol 4,5-bisphosphate 3-kinase catalytic subunit alpha isoform-like isoform X1 [K00922; EC 2.7.1.153]
- dnm3a (138621245): (RefSeq) dynamin 3a isoform X1 [K01528; EC 3.6.5.5]
- dnm1a (138630752): (RefSeq) dynamin-1a isoform X1 [K01528; EC 3.6.5.5]
- 138635682: dynamin-3-like [K01528; EC 3.6.5.5]
- dnm1b (138636763): (RefSeq) dynamin-1 [K01528; EC 3.6.5.5]
- ctnnb1 (138617816): catenin beta 1 [K02105]
- 138618946: catenin beta 1 [K02105]
- pik3r1 (138622252): (RefSeq) phosphatidylinositol 3-kinase regulatory subunit alpha isoform X1 [K02649]
- 138623080: phosphatidylinositol 3-kinase regulatory subunit gamma-like isoform X1 [K02649]
- pik3r2 (138625244): (RefSeq) phosphatidylinositol 3-kinase regulatory subunit beta [K02649]
- 138633302: phosphatidylinositol 3-kinase regulatory subunit gamma-like [K02649]
- pik3r3b (138635335): (RefSeq) phosphoinositide-3-kinase, regulatory subunit 3b (gamma) isoform X1 [K02649]
- 138637084: phosphatidylinositol 3-kinase regulatory subunit alpha-like isoform X1 [K02649]
- 138616818: ras-related C3 botulinum toxin substrate 1 [K04392]
- rac1b (138623321): (RefSeq) ras-related C3 botulinum toxin substrate 1b [K04392]
- cdc42l (138619309): (RefSeq) cell division cycle 42, like [K04393]
- 138624305: cell division control protein 42 homolog isoform X1 [K04393]
- 138627777: cell division control protein 42 homolog [K04393]
- cdc42 (138636537): (RefSeq) cell division control protein 42 homolog isoform X1 [K04393]
- crk (138616542): C-crk adapter molecule crk [K04438]
- crkl (138624136): C-crk adapter molecule crk [K04438]
- 138627434: C-crk adapter molecule crk [K04438]
- 138614245: rho-related GTP-binding protein RhoA-D-like [K04513]
- rhoca (138616618): (RefSeq) ras homolog family member Ca [K04513]
- rhoab (138618269): (RefSeq) rho-related GTP-binding protein RhoA-B [K04513]
- 138623641: transforming protein RhoA [K04513]
- 138636900: rho-related GTP-binding protein RhoA-C-like [K04513]
- 138637255: rho-related GTP-binding protein RhoA-C-like [K04513]
- clta (138615071): (RefSeq) clathrin light chain A isoform X1 [K04644]
- cltb (138620055): (RefSeq) clathrin light chain B isoform X1 [K04645]
- cltcl1 (138626287): (RefSeq) clathrin heavy chain 1 isoform X1 [K04646]
- 138628035: clathrin heavy chain 1-like isoform X1 [K04646]
- cltca (138636211): (RefSeq) clathrin, heavy chain a (Hc) [K04646]
- cbl (138616138): (RefSeq) E3 ubiquitin-protein ligase CBL [K04707; EC 2.3.2.27]
- 138627427: E3 ubiquitin-protein ligase CBL-like [K04707; EC 2.3.2.27]
- 138614780: proto-oncogene tyrosine-protein kinase Met [K05099; EC 2.7.10.1]
- 138628227: B-cadherin [K05689]
- ctnna1 (138620024): catenin alpha [K05691]
- actb1 (138615823): actin beta/gamma 1 [K05692]
- actb2 (138622516): actin beta/gamma 1 [K05692]
- 138617090: vinculin [K05700]
- 138616631: proto-oncogene tyrosine-protein kinase Src-like isoform X1 [K05704; EC 2.7.10.2]
- src (138628096): (RefSeq) proto-oncogene tyrosine-protein kinase Src isoform X1 [K05704; EC 2.7.10.2]
- fn1b (138620547): (RefSeq) fibronectin 1b isoform X1 [K05717]
- 138621117: LOW QUALITY PROTEIN: fibronectin-like [K05717]
- 138617890: integrin beta-1-like [K05719]
- itgb1a (138620642): (RefSeq) integrin beta-1a isoform X1 [K05719]
- 138625692: integrin beta-1-like isoform X1 [K05719]
- 138617892: focal adhesion kinase 1-like isoform X1 [K05725; EC 2.7.10.2]
- bcar1 (138632785): breast cancer anti-estrogen resistance 1 [K05726]
- wasf2 (138619091): WAS protein family, member 2 [K05748]
- wasf1 (138619767): WAS protein family, member 1 [K05753]
- arpc5b (138632503): (RefSeq) actin-related protein 2/3 complex subunit 5b [K05754]
- arpc4 (138626315): (RefSeq) actin-related protein 2/3 complex subunit 4 [K05755]
- 138629506: actin-related protein 2/3 complex subunit 4 [K05755]
- arpc3 (138624031): (RefSeq) actin-related protein 2/3 complex subunit 3 [K05756]
- arpc1b (138615843): (RefSeq) actin-related protein 2/3 complex subunit 1B [K05757]
- arpc1a (138615844): (RefSeq) actin-related protein 2/3 complex subunit 1A [K05757]
- 138627497: actin-related protein 2/3 complex subunit 1A-A [K05757]
- arpc2 (138628707): (RefSeq) actin-related protein 2/3 complex subunit 2 [K05758]
- pxnb (138625608): paxillin [K05760]
- 138628535: paxillin [K05760]
- hcls1 (138628158): (RefSeq) src substrate protein p85-like [K06106]
- cttn (138633504): (RefSeq) src substrate cortactin [K06106]
- 138628945: integrin-linked kinase [K06272; EC 2.7.11.1]
- ilk (138634324): integrin-linked kinase [K06272; EC 2.7.11.1]
- 138614781: caveolin-1 [K06278]
- shc1 (138619451): SHC-transforming protein 1 [K06279]
- itga5 (138624208): integrin alpha 5 [K06484]
- 138630566: integrin alpha 5 [K06484]
- rhogd (138620075): Ras homolog gene family, member G [K07863]
- rhogb (138627350): Ras homolog gene family, member G [K07863]
- gab1 (138615580): GRB2-associated-binding protein 1 [K09593]
- 138632449: GRB2-associated-binding protein 1 [K09593]
- elmo1 (138619215): engulfment and cell motility protein 1 [K12366]
- 138614436: caveolin-2-like [K12958]
- cav2 (138614811): (RefSeq) caveolin-2 [K12958]
- cav4a (138616423): (RefSeq) caveolin-2 [K12958]
- cav4b (138618215): (RefSeq) caveolin-2 [K12958]
- cav3 (138614430): (RefSeq) caveolin-3 isoform X1 [K12959]
- dock1 (138629424): (RefSeq) dedicator of cytokinesis protein 1 isoform X1 [K13708]
- mad2l2 (138618345): mitotic spindle assembly checkpoint protein MAD2B [K13728]
- arhgap10 (138615562): (RefSeq) rho GTPase-activating protein 10 isoform X1 [K13736]
- cd2ap (138623512): (RefSeq) CD2-associated protein isoform X1 [K13738]
- 138625395: rho guanine nucleotide exchange factor 26-like [K13744]
- septin9b (138620231): septin 3/9/12 [K16938]
- septin3 (138620283): septin 3/9/12 [K16938]
- septin9a (138629684): septin 3/9/12 [K16938]
- septin6 (138618502): septin 6/8/11 [K16939]
- 138620105: septin 6/8/11 [K16939]
- septin8a (138632662): septin 6/8/11 [K16939]
- 138626278: septin-2 [K16942]
- septin2 (138629055): (RefSeq) septin-2 isoform X1 [K16942]
- 138630456: actin-related protein 2 [K17260]
- 138634400: actin-related protein 2-B [K17260]
- shc2 (138618961): SHC-transforming protein 2 [K17447]
- shc3 (138628003): SHC-transforming protein 3 [K17448]
- 138625038: SHC-transforming protein 4 [K17449]
- 138620757: actin-related protein 3 [K18584]
- 138621012: actin-related protein 3-like [K18584]
- actr3b (138633776): (RefSeq) actin-related protein 3B [K18584]
- elmo2 (138627573): engulfment and cell motility protein 2 [K18985]
- elmo3 (138624823): engulfment and cell motility protein 3 [K19241]
- dnm2a (138623444): (RefSeq) dynamin-2 isoform X1 [K23484; EC 3.6.5.5]
- 138630359: dynamin-2-like isoform X1 [K23484; EC 3.6.5.5]
- 138621747: actin nucleation-promoting factor WASL-like isoform X1 [K23612]
- 138626169: actin nucleation-promoting factor WASL [K23612]
- wasla (138632858): (RefSeq) LOW QUALITY PROTEIN: WASP like actin nucleation promoting factor a [K23612]
